Phosphatidylethanolamine biosynthesis in Gordonia bronchialis DSM 43247

Class: Phospholipid metabolism. Proteins placed by automatic annotation (unreviewed entries).

Sub-pathway: phosphatidylethanolamine from CDP-diacylglycerol
Step 2 of 2: phosphatidylserine decarboxylase (EC 4.1.1.65). Genes: psd (Gbro_0676, D0L2B4)
  a 1,2-diacyl-sn-glycero-3-phospho-L-serine + H(+) = a 1,2-diacyl-sn-glycero-3-phosphoethanolamine + CO2 [RHEA:20828]
